Pathway: Phosphatidylinositol signaling system - Trichomonas vaginalis
KEGG pathway tva04070
Organism: Trichomonas vaginalis (Eukaryotes > Protists > Metamonada > Trichomonads)
Derived from the reference map by orthology, which does not show that the pathway is active here.
Class: Environmental Information Processing > Signal transduction

## Reactions
- myo-Inositol + CDP-diacylglycerol => 1-Phosphatidyl-D-myo-inositol. CDP-diacylglycerol + myo-Inositol <=> CMP + 1-Phosphatidyl-D-myo-inositol (R01802, EC 2.7.8.11). Catalysed by CDP-diacylglycerol--inositol 3-phosphatidyltransferase: TVAG_2v0746400, TVAG_2v0163720.
- 1,2-Diacyl-sn-glycerol => Phosphatidate. ATP + 1,2-Diacyl-sn-glycerol <=> ADP + Phosphatidate (R02240, EC 2.7.1.107). Catalysed by diacylglycerol kinase (ATP): TVAG_2v0431080.
- Phosphatidate => CDP-diacylglycerol. CTP + Phosphatidate <=> Diphosphate + CDP-diacylglycerol (R01799, EC 2.7.7.41). Catalysed by phosphatidate cytidylyltransferase: TVAG_2v0776050, TVAG_2v0219220.
- 1-Phosphatidyl-D-myo-inositol => 1-Phosphatidyl-1D-myo-inositol 4-phosphate. ATP + 1-Phosphatidyl-D-myo-inositol <=> ADP + 1-Phosphatidyl-1D-myo-inositol 4-phosphate (R03361, EC 2.7.1.67). Catalysed by phosphatidylinositol 4-kinase A: TVAG_2v0002830, TVAG_2v0255710.
- 1-Phosphatidyl-1D-myo-inositol 4-phosphate => 1-Phosphatidyl-D-myo-inositol 4,5-bisphosphate. ATP + 1-Phosphatidyl-1D-myo-inositol 4-phosphate <=> ADP + 1-Phosphatidyl-D-myo-inositol 4,5-bisphosphate (R03469, EC 2.7.1.68). Catalysed by 1-phosphatidylinositol-4-phosphate 5-kinase: TVAG_2v1012030.
- 1D-myo-Inositol 1,3,4-trisphosphate => 1D-myo-Inositol 1,3,4,6-tetrakisphosphate. ATP + 1D-myo-Inositol 1,3,4-trisphosphate <=> ADP + 1D-myo-Inositol 1,3,4,6-tetrakisphosphate (R03429, EC 2.7.1.159). Catalysed by inositol-1,3,4-trisphosphate 5/6-kinase / inositol-tetrakisphosphate 1-kinase: TVAG_2v1048890.
- 1D-myo-Inositol 1,3,4,6-tetrakisphosphate => 1D-myo-Inositol 1,3,4,5,6-pentakisphosphate. ATP + 1D-myo-Inositol 1,3,4,6-tetrakisphosphate <=> ADP + 1D-myo-Inositol 1,3,4,5,6-pentakisphosphate (R03478, EC 2.7.1.140). Catalysed by inositol-polyphosphate multikinase: TVAG_2v0894850.
- 1D-myo-Inositol 1,3,4,5,6-pentakisphosphate => Phytic acid. Phytic acid + ADP <=> 1D-myo-Inositol 1,3,4,5,6-pentakisphosphate + ATP (R05202, EC 2.7.1.158). Catalysed by inositol-pentakisphosphate 2-kinase: TVAG_2v0271060.
- 1-Diphosinositol pentakisphosphate => 1D-myo-Inositol 1,5-bis(diphosphate) 2,3,4,6-tetrakisphosphate. ATP + 1-Diphosinositol pentakisphosphate <=> ADP + 1D-myo-Inositol 1,5-bis(diphosphate) 2,3,4,6-tetrakisphosphate (R10548, EC 2.7.4.21). Catalysed by inositol-hexakisphosphate 5-kinase: TVAG_2v0358780, TVAG_2v0791710, TVAG_2v0266180, TVAG_2v1055760.
- Phytic acid => 5-PP-InsP5. ATP + Phytic acid <=> ADP + 5-PP-InsP5 (R09087, EC 2.7.4.21). Catalysed by inositol-hexakisphosphate 5-kinase: TVAG_2v0358780, TVAG_2v0791710, TVAG_2v0266180, TVAG_2v1055760.
- 1D-myo-Inositol 1,3,4,5-tetrakisphosphate => 1D-myo-Inositol 1,3,4,5,6-pentakisphosphate. ATP + 1D-myo-Inositol 1,3,4,5-tetrakisphosphate <=> ADP + 1D-myo-Inositol 1,3,4,5,6-pentakisphosphate (R10953, EC 2.7.1.151). Catalysed by inositol-polyphosphate multikinase: TVAG_2v0894850.
- D-myo-Inositol 1,4,5-trisphosphate => 1D-myo-Inositol 1,4,5,6-tetrakisphosphate. ATP + D-myo-Inositol 1,4,5-trisphosphate <=> ADP + 1D-myo-Inositol 1,4,5,6-tetrakisphosphate (R05800, EC 2.7.1.151). Catalysed by inositol-polyphosphate multikinase: TVAG_2v0894850.
- 1D-myo-Inositol 1,4,5,6-tetrakisphosphate => 1D-myo-Inositol 1,3,4,5,6-pentakisphosphate. ATP + 1D-myo-Inositol 1,4,5,6-tetrakisphosphate <=> ADP + 1D-myo-Inositol 1,3,4,5,6-pentakisphosphate (R05801, EC 2.7.1.151). Catalysed by inositol-polyphosphate multikinase: TVAG_2v0894850.
- 1-Phosphatidyl-D-myo-inositol 4,5-bisphosphate => 1-Phosphatidyl-1D-myo-inositol 4-phosphate. 1-Phosphatidyl-D-myo-inositol 4,5-bisphosphate + H2O <=> 1-Phosphatidyl-1D-myo-inositol 4-phosphate + Orthophosphate (R04404, EC 3.1.3.36). Catalysed by inositol polyphosphate 5-phosphatase INPP5B/F: TVAG_2v0010390, TVAG_2v0011880; synaptojanin: TVAG_2v0259800, TVAG_2v0493810, TVAG_2v1004010.
- 1-Phosphatidyl-1D-myo-inositol 3-phosphate => 1-Phosphatidyl-D-myo-inositol. 1-Phosphatidyl-1D-myo-inositol 3-phosphate + H2O <=> 1-Phosphatidyl-D-myo-inositol + Orthophosphate (R03363, EC 3.1.3.67). Catalysed by phosphatidylinositol-3,4,5-trisphosphate 3-phosphatase and dual-specificity protein phosphatase PTEN: TVAG_2v0549880, TVAG_2v0939960.
- 1-Phosphatidyl-D-myo-inositol => 1-Phosphatidyl-1D-myo-inositol 3-phosphate. ATP + 1-Phosphatidyl-D-myo-inositol <=> ADP + 1-Phosphatidyl-1D-myo-inositol 3-phosphate (R03362, EC 2.7.1.137). Catalysed by phosphatidylinositol 3-kinase: TVAG_2v0958370, TVAG_2v0550240, TVAG_2v0546920, TVAG_2v0560600, TVAG_2v0916730.
- 1-Phosphatidyl-1D-myo-inositol 3-phosphate => 1-Phosphatidyl-1D-myo-inositol 3,5-bisphosphate. ATP + 1-Phosphatidyl-1D-myo-inositol 3-phosphate <=> ADP + 1-Phosphatidyl-1D-myo-inositol 3,5-bisphosphate (R05802, EC 2.7.1.150). Catalysed by 1-phosphatidylinositol-3-phosphate 5-kinase: TVAG_2v0264210.
- 1-Phosphatidyl-1D-myo-inositol 3,5-bisphosphate => 1-Phosphatidyl-1D-myo-inositol 5-phosphate. 1-Phosphatidyl-1D-myo-inositol 3,5-bisphosphate + H2O <=> 1-Phosphatidyl-1D-myo-inositol 5-phosphate + Orthophosphate (R10928, EC 3.1.3.95). Catalysed by myotubularin-related protein 1/2: TVAG_2v1036320.
- 1-Phosphatidyl-D-myo-inositol 4,5-bisphosphate => Phosphatidylinositol-3,4,5-trisphosphate. ATP + 1-Phosphatidyl-D-myo-inositol 4,5-bisphosphate <=> ADP + Phosphatidylinositol-3,4,5-trisphosphate (R04545, EC 2.7.1.153). Catalysed by phosphatidylinositol-4,5-bisphosphate 3-kinase catalytic subunit alpha/beta/delta: TVAG_2v0356160, TVAG_2v0592670.
- Phosphatidylinositol-3,4,5-trisphosphate => 1-Phosphatidyl-D-myo-inositol 4,5-bisphosphate. Phosphatidylinositol-3,4,5-trisphosphate + H2O <=> 1-Phosphatidyl-D-myo-inositol 4,5-bisphosphate + Orthophosphate (R04513, EC 3.1.3.67). Catalysed by phosphatidylinositol-3,4,5-trisphosphate 3-phosphatase and dual-specificity protein phosphatase PTEN: TVAG_2v0549880, TVAG_2v0939960.
- Phosphatidylinositol-3,4,5-trisphosphate => 1-Phosphatidyl-1D-myo-inositol 3,4-bisphosphate. Phosphatidylinositol-3,4,5-trisphosphate + H2O <=> 1-Phosphatidyl-1D-myo-inositol 3,4-bisphosphate + Orthophosphate (R09827, EC 3.1.3.36). Catalysed by inositol polyphosphate 5-phosphatase INPP5B/F: TVAG_2v0010390, TVAG_2v0011880; synaptojanin: TVAG_2v0259800, TVAG_2v0493810, TVAG_2v1004010.
- 1-Phosphatidyl-1D-myo-inositol 4-phosphate => 1-Phosphatidyl-D-myo-inositol. 1-Phosphatidyl-1D-myo-inositol 4-phosphate + H2O <=> 1-Phosphatidyl-D-myo-inositol + Orthophosphate (R11680, EC 3.1.3.-). Catalysed by phosphatidylinositol 4-phosphatase: TVAG_2v0242290, TVAG_2v0996840, TVAG_2v0487550.
- 1-Phosphatidyl-D-myo-inositol => 1-Phosphatidyl-1D-myo-inositol 5-phosphate. ATP + 1-Phosphatidyl-D-myo-inositol <=> ADP + 1-Phosphatidyl-1D-myo-inositol 5-phosphate (R10951, EC 2.7.1.150). Catalysed by 1-phosphatidylinositol-3-phosphate 5-kinase: TVAG_2v0264210.

## Other genes on the map
- TVAG_2v0609730: calcium-binding protein family [K02183]
- TVAG_2v0589140: calcium-binding protein family [K02183]
- TVAG_2v0406720: calcium-binding protein family [K02183]
- TVAG_2v0926930: calcium-binding protein family [K02183]
- TVAG_2v0926870: calcium-binding protein family [K02183]
- TVAG_2v0251750: calcium-binding protein family [K02183]
- TVAG_2v0319950: calcium-binding protein family [K02183]
- TVAG_2v0961270: calcium binding protein family [K02183]
- TVAG_2v0478760: calcium-binding protein family [K02183]
- TVAG_2v0794910: calcium-binding protein family [K02183]
- TVAG_2v0555400: calcium-binding protein family [K02183]
- TVAG_2v0649160: EF-hand family [K02183]
- TVAG_2v0079280: calcium-binding protein family [K02183]
- TVAG_2v0937060: calcium-binding protein family [K02183]
- TVAG_2v0552590: EF-hand family [K02183]
- TVAG_2v0333770: calcium-binding protein family [K02183]
- TVAG_2v0901550: calcium-binding protein family [K02183]
- TVAG_2v0983490: calcium-binding protein family [K02183]
- TVAG_2v0054100: calcium-binding protein family [K02183]
- TVAG_2v0483700: calcium-binding protein family [K02183]
- TVAG_2v0417930: calcium-binding protein family [K02183]
- TVAG_2v0247990: calcium-binding protein family [K02183]
- TVAG_2v0002190: calcium-binding protein family [K02183]
- TVAG_2v0937000: calcium-binding protein family [K02183]
- TVAG_2v0980160: calcium-binding protein family [K02183]
- TVAG_2v0620410: calcium-binding protein family [K02183]

## Compounds on the reference map, across all species
Calcium cation; myo-Inositol; CDP-diacylglycerol; Phosphatidate; 1,2-Diacyl-sn-glycerol; Inositol 1-phosphate; 1-Phosphatidyl-D-myo-inositol; Phytic acid; 1D-myo-Inositol 1,4-bisphosphate; 1D-myo-Inositol 1,3,4-trisphosphate; D-myo-Inositol 1,4,5-trisphosphate; 1D-myo-Inositol 1,3,4,5-tetrakisphosphate; 1-Phosphatidyl-1D-myo-inositol 4-phosphate; 1D-myo-Inositol 1,3,4,5,6-pentakisphosphate; myo-Inositol 4-phosphate; 1D-myo-Inositol 3-phosphate; D-myo-Inositol 1,3-bisphosphate; D-myo-Inositol 3,4-bisphosphate; 1D-myo-Inositol 1,3,4,6-tetrakisphosphate; 1-Phosphatidyl-1D-myo-inositol 3-phosphate; 1-Phosphatidyl-D-myo-inositol 4,5-bisphosphate; Phosphatidylinositol-3,4,5-trisphosphate; 1-Diphosinositol pentakisphosphate; 5-PP-InsP5; 1-Phosphatidyl-1D-myo-inositol 3,4-bisphosphate; 1D-myo-Inositol 1,4,5,6-tetrakisphosphate; 1-Phosphatidyl-1D-myo-inositol 3,5-bisphosphate; 1-Phosphatidyl-1D-myo-inositol 5-phosphate; 1D-myo-Inositol 1,5-bis(diphosphate) 2,3,4,6-tetrakisphosphate

## Related pathways
- Endocytosis
